L-proline biosynthesis in Parasporobacterium paucivorans DSM 15970

Class: Amino-acid biosynthesis. Proteins placed by automatic annotation (unreviewed entries).

Sub-pathway: L-glutamate 5-semialdehyde from L-glutamate
Step 1 of 2: glutamate 5-kinase (EC 2.7.2.11). Genes: proB (SAMN02745691_00030, A0A1M6A1P9)
  L-glutamate + ATP = L-glutamyl 5-phosphate + ADP [RHEA:14877]
Step 2 of 2: glutamate-5-semialdehyde dehydrogenase (EC 1.2.1.41). Genes: proA (SAMN02745691_00032, A0A1M6A1S4)
  L-glutamate 5-semialdehyde + phosphate + NADP(+) = L-glutamyl 5-phosphate + NADPH + H(+) [RHEA:19541]

Sub-pathway: L-proline from L-glutamate 5-semialdehyde
Step 1 of 1: pyrroline-5-carboxylate reductase (EC 1.5.1.2). Genes: proC (SAMN02745691_01077, A0A1M6F8L3)
  L-proline + NADP(+) = (S)-1-pyrroline-5-carboxylate + NADPH + 2 H(+) [RHEA:14109]
  L-proline + NAD(+) = (S)-1-pyrroline-5-carboxylate + NADH + 2 H(+) [RHEA:14105]
